# Pentose phosphate pathway - Flagellimonas marinaquae
KEGG pathway maqi00030
Organism: Flagellimonas marinaquae (Prokaryotes > Bacteria > Bacteroidota > Flagellimonas)
Derived from the reference map by orthology, which does not show that the pathway is active here.
Class: Metabolism > Carbohydrate metabolism

## Pentose phosphate pathway (Pentose phosphate cycle) (module M00004, complete in this genome)
(1) beta-D-Glucose 6-phosphate => D-Glucono-1,5-lactone 6-phosphate. beta-D-Glucose 6-phosphate + NADP+ <=> D-Glucono-1,5-lactone 6-phosphate + NADPH + H+ (R02736, EC 1.1.1.363, 1.1.1.49). Catalysed by glucose-6-phosphate 1-dehydrogenase: zwf (LDL77_00335). Alternatively: beta-D-Glucose 6-phosphate + NAD+ <=> D-Glucono-1,5-lactone 6-phosphate + NADH + H+ (R10907, EC 1.1.1.363). Catalysed by glucose-6-phosphate 1-dehydrogenase: zwf.
(2) D-Glucono-1,5-lactone 6-phosphate => 6-Phospho-D-gluconate. D-Glucono-1,5-lactone 6-phosphate + H2O <=> 6-Phospho-D-gluconate (R02035, EC 3.1.1.31). Catalysed by 6-phosphogluconolactonase: pgl (LDL77_00330); 6-phosphogluconolactonase: LDL77_09655.
(3) 6-Phospho-D-gluconate => D-Ribulose 5-phosphate. 6-Phospho-D-gluconate + NADP+ <=> D-Ribulose 5-phosphate + CO2 + NADPH + H+ (R01528, EC 1.1.1.44). Catalysed by 6-phosphogluconate dehydrogenase: gndA (LDL77_00340). Alternatively: 6-Phospho-D-gluconate + NAD+ <=> D-Ribulose 5-phosphate + CO2 + NADH + H+ (R10221, EC 1.1.1.343). Catalysed by 6-phosphogluconate dehydrogenase: gndA.
(4) D-Ribulose 5-phosphate <=> D-Xylulose 5-phosphate (R01529, EC 5.1.3.1). Catalysed by ribulose-phosphate 3-epimerase: rpe (LDL77_12765).
(5) From the product of step 3: D-Ribulose 5-phosphate <=> D-Ribose 5-phosphate. D-Ribose 5-phosphate <=> D-Ribulose 5-phosphate (R01056, EC 5.3.1.6). Catalysed by ribose 5-phosphate isomerase B: rpiB (LDL77_08860).
(6) D-Ribose 5-phosphate + D-Xylulose 5-phosphate <=> Sedoheptulose 7-phosphate + D-Glyceraldehyde 3-phosphate. Sedoheptulose 7-phosphate + D-Glyceraldehyde 3-phosphate <=> D-Ribose 5-phosphate + D-Xylulose 5-phosphate (R01641, EC 2.2.1.1). Catalysed by transketolase: LDL77_14080, LDL77_14085.
(7) Sedoheptulose 7-phosphate + D-Glyceraldehyde 3-phosphate <=> D-Erythrose 4-phosphate + D-Fructose 6-phosphate (R08575, EC 2.2.1.2). Catalysed by transaldolase: fsa (LDL77_19540).
(8) D-Erythrose 4-phosphate + D-Xylulose 5-phosphate <=> D-Fructose 6-phosphate + D-Glyceraldehyde 3-phosphate. D-Fructose 6-phosphate + D-Glyceraldehyde 3-phosphate <=> D-Erythrose 4-phosphate + D-Xylulose 5-phosphate (R01067, EC 2.2.1.1). Catalysed by transketolase: LDL77_14080, LDL77_14085.
(9) D-Fructose 6-phosphate <=> alpha-D-Glucose 6-phosphate. alpha-D-Glucose 6-phosphate <=> D-Fructose 6-phosphate (R13199, EC 5.3.1.9). Catalysed by glucose-6-phosphate isomerase: pgi (LDL77_07525).
(10) alpha-D-Glucose 6-phosphate <=> beta-D-Glucose 6-phosphate (R02739, EC 5.3.1.9). Catalysed by glucose-6-phosphate isomerase: pgi.

## Formaldehyde assimilation, ribulose monophosphate pathway (module M00345, partly present)
(1) D-Ribulose 5-phosphate + Formaldehyde <=> D-arabino-Hex-3-ulose 6-phosphate. Reaction R05338. No gene is listed for this step.
(2) D-arabino-Hex-3-ulose 6-phosphate <=> D-Fructose 6-phosphate. Reaction R05339. No gene is listed for this step.
(3) D-Fructose 6-phosphate => D-Fructose 1,6-bisphosphate. ATP + D-Fructose 6-phosphate <=> ADP + D-Fructose 1,6-bisphosphate (R00756, EC 2.7.1.11). Catalysed by 6-phosphofructokinase 1: LDL77_01700, LDL77_11495, pfkA (LDL77_16940).
(4) D-Fructose 1,6-bisphosphate <=> D-Glyceraldehyde 3-phosphate. D-Fructose 1,6-bisphosphate <=> Glycerone phosphate + D-Glyceraldehyde 3-phosphate (R01068, EC 4.1.2.13). Catalysed by fructose-bisphosphate aldolase, class II: fbaA (LDL77_12805); fructose-bisphosphate aldolase, class I: LDL77_01665.

## Further reactions
  2-Dehydro-3-deoxy-6-phospho-D-gluconate <=> D-Glyceraldehyde 3-phosphate + Pyruvate (R05605, EC 4.1.2.14). Catalysed by 2-dehydro-3-deoxyphosphogluconate aldolase / (4S)-4-hydroxy-2-oxoglutarate aldolase: LDL77_02475, LDL77_05570, LDL77_13855.
  D-Ribose 5-phosphate <=> 5-Phospho-alpha-D-ribose 1-diphosphate. ATP + D-Ribose 5-phosphate <=> AMP + 5-Phospho-alpha-D-ribose 1-diphosphate (R01049, EC 2.7.6.1). Catalysed by ribose-phosphate pyrophosphokinase: LDL77_01755, LDL77_10705.
  2-Dehydro-3-deoxy-D-gluconate => 2-Dehydro-3-deoxy-6-phospho-D-gluconate. ATP + 2-Dehydro-3-deoxy-D-gluconate <=> ADP + 2-Dehydro-3-deoxy-6-phospho-D-gluconate (R01541, EC 2.7.1.45). Catalysed by 2-dehydro-3-deoxygluconokinase: LDL77_02480, LDL77_05575, LDL77_13825.
  D-Glyceraldehyde 3-phosphate => 3-Phospho-D-glycerate. D-Glyceraldehyde 3-phosphate + NADP+ + H2O <=> 3-Phospho-D-glycerate + NADPH + H+ (R01058, EC 1.2.1.9). Catalysed by glyceraldehyde-3-phosphate dehydrogenase (NADP+): LDL77_18830.
  D-Fructose 1,6-bisphosphate => D-Fructose 6-phosphate. D-Fructose 1,6-bisphosphate + H2O <=> D-Fructose 6-phosphate + Orthophosphate (R00762, EC 3.1.3.11). Catalysed by fructose-1,6-bisphosphatase I: fbp (LDL77_10590).
  alpha-D-Glucose 6-phosphate <=> beta-D-Fructose 6-phosphate (R02740, EC 5.3.1.9). Catalysed by glucose-6-phosphate isomerase: pgi.
  D-Gluconic acid => 6-Phospho-D-gluconate. ATP + D-Gluconic acid <=> ADP + 6-Phospho-D-gluconate (R01737, EC 2.7.1.12). Catalysed by gluconokinase: LDL77_19690.
  D-Glucono-1,5-lactone => D-Gluconic acid. D-Glucono-1,5-lactone + H2O <=> D-Gluconic acid (R01519, EC 3.1.1.17). Catalysed by gluconolactonase: LDL77_14005, LDL77_18680.
  alpha-D-Ribose 1-phosphate <=> D-Ribose 5-phosphate (R01057, EC 5.4.2.2). Catalysed by phosphoglucomutase: LDL77_00530.
  2-Deoxy-D-ribose 5-phosphate <=> D-Glyceraldehyde 3-phosphate. 2-Deoxy-D-ribose 5-phosphate <=> D-Glyceraldehyde 3-phosphate + Acetaldehyde (R01066, EC 4.1.2.4). Catalysed by deoxyribose-phosphate aldolase: deoC (LDL77_13820).
  D-Glucose => D-Glucono-1,5-lactone. D-Glucose + Ubiquinone <=> D-Glucono-1,5-lactone + Ubiquinol (R06620, EC 1.1.5.2). Catalysed by quinoprotein glucose dehydrogenase: LDL77_07395, LDL77_13995.

## Modules complete in this genome
  Pentose phosphate pathway (Pentose phosphate cycle) (M00004)
  PRPP biosynthesis, ribose-5P => PRPP (M00005)
  Pentose phosphate pathway, oxidative phase, glucose-6P => ribulose-5P (M00006)
  Pentose phosphate pathway, non-oxidative phase, fructose-6P => ribose-5P (M00007)
